Staphylococcus pseudintermedius ME4692

Carbohydrate-active enzymes of this genome, by CAZy family (locus or protein name [GenBank protein]).
Taxonomy ID: 283734
Lineage: cellular organisms; Bacteria; Bacillati; Bacillota; Bacilli; Caryophanales; Staphylococcaceae; Staphylococcus; Staphylococcus intermedius group
Glycoside Hydrolases (GH) in 16 proteins; GlycosylTransferases (GT) in 24 proteins; Carbohydrate Esterases (CE) in 2 proteins; Carbohydrate-Binding Modules (CBM) in 3 proteins

GH1 (2): EFT29_012945 [QIW08983.1]; EFT29_010230 (LacG) [QIW08467.1]
GH2 (1): EFT29_012090 [QIW08818.1]
GH13 (2): EFT29_012765 [QIW08949.1]; EFT29_001005 (TreC) [QIW06786.1]
GH20 (1): EFT29_012520 [QIW08904.1]
GH32 (1): EFT29_009405 [QIW08323.1]
GH33 (1): EFT29_003855 [QIW09043.1]
GH35 (1): EFT29_012625 [QIW08924.1]
GH73 (5): EFT29_007855 [QIW08066.1]; EFT29_010745 [QIW08565.1]; EFT29_008370 [QIW09064.1]; EFT29_004095 [QIW07342.1]; EFT29_011780 [QIW08761.1]
GH101 (1): EFT29_012650 [QIW08929.1]
GHnc (1): EFT29_011525 [QIW08715.1]
GT2 (5): EFT29_004130 [QIW07348.1]; EFT29_011735 [QIW08752.1]; EFT29_012500 (PgaC) [QIW08900.1]; EFT29_002530 [QIW07052.1]; EFT29_011730 [QIW08751.1]
GT4 (9): EFT29_004160 [QIW07354.1]; EFT29_011070 [QIW08630.1]; EFT29_011715 [QIW08748.1]; EFT29_011725 [QIW08750.1]; EFT29_012320 (GtfA) [QIW08864.1]; EFT29_006335 (BshA) [QIW07769.1]; EFT29_002485 [QIW07044.1]; EFT29_004145 [QIW07351.1]; EFT29_002665 (GtfA) [QIW07078.1]
GT8 (2): EFT29_002670 (GtfB) [QIW07079.1]; EFT29_012315 (GtfB) [QIW08863.1]
GT26 (1): EFT29_002165 [QIW06983.1]
GT28 (2): EFT29_006175 [QIW07738.1]; EFT29_003900 [QIW07308.1]
GT51 (3): EFT29_006295 [QIW07761.1]; EFT29_007655 [QIW08026.1]; EFT29_009020 [QIW08249.1]
GT119 (2): EFT29_009635 [QIW08361.1]; EFT29_004460 [QIW07413.1]
CE4 (1): EFT29_012510 (IcaB) [QIW08902.1]
CE9 (1): EFT29_012600 (NagA) [QIW08919.1]
CBM50 (1): EFT29_006435 (EbpS) [QIW07788.1]
CBM50+CBM50 (1): EFT29_002310 [QIW07011.1]
CBM50+CBM50+CBM50 (1): EFT29_000895 [QIW06765.1]